Organism: Sorghum bicolor
Source: MapMan bin assignment (PLAZA 5.0)

Genes assigned to this bin (1):
- LOC8068389 (uncharacterized LOC8068389)

MapMan bin: DNA damage response > DNA damage sensing and signalling > DNA damage checkpoint activation > 9-1-1 DNA damage sensor complex > component RAD1-LIKE
Identifier: 14.1.3.2.2
Parent bin: DNA damage response > DNA damage sensing and signalling > DNA damage checkpoint activation > 9-1-1 DNA damage sensor complex
